Seita.5G038900 targets
Setaria italica, PlantRegMap

Method: promoter motif matches that lie in conserved elements or pass the FunTFBS conservation filter

Targets with a functional binding site (FunTFBS) (12):
Seita.1G092800 Seita.2G063300 Seita.2G157300 Seita.2G332600 Seita.3G225300 Seita.3G355200 Seita.3G355300 Seita.5G179200 Seita.5G409900 Seita.7G296600 Seita.8G027700 Seita.9G360400

Targets with a motif in a conserved element (35):
Seita.1G292700 Seita.1G344500 Seita.2G208000 Seita.2G310900 Seita.2G364800 Seita.2G444000 Seita.3G024000 Seita.3G095600 Seita.3G170000 Seita.4G113800 Seita.4G225500 Seita.4G278800 Seita.5G214600 Seita.5G248300 Seita.5G263500 Seita.5G301100 Seita.5G311600 Seita.5G372500 Seita.5G405100 Seita.6G140600 Seita.6G181700 Seita.6G200400 Seita.6G238400 Seita.7G029500 Seita.7G134700
Seita.7G149200 Seita.7G264700 Seita.9G079800 Seita.9G081100 Seita.9G158000 Seita.9G167500 Seita.9G302800 Seita.9G508700 Seita.9G519000 Seita.9G557600
